# Coenzyme metabolism > chlorophyll metabolism > chlorophyll biosynthesis > magnesium-chelatase complex > component CHLI

Organism: Cucumis sativus
Source: MapMan bin assignment (MapMan store resource 536)

Genes assigned to this bin (1):
- csav3_6g050640

Identifier: 7.13.1.1.3
Parent bin: Coenzyme metabolism > chlorophyll metabolism > chlorophyll biosynthesis > magnesium-chelatase complex
